# Sphingolipid metabolism - Streptomyces argyrophylli
KEGG pathway sarg00600
Organism: Streptomyces argyrophylli (Prokaryotes > Bacteria > Actinomycetota > Streptomyces)
Genes are placed on KEGG's reference pathway by orthology. The organism may not use every step.
Class: Metabolism > Lipid metabolism

Reactions
  Digalactosylceramide => Galactosylceramide. Digalactosylceramide + H2O <=> Galactosylceramide + D-Galactose (R04019, EC 3.2.1.22). Catalysed by alpha-galactosidase: HKX69_01310, HKX69_01330, HKX69_04470, HKX69_30855.
  Glucosylceramide => N-Acylsphingosine. Glucosylceramide + H2O <=> D-Glucose + N-Acylsphingosine (R01498, EC 3.2.1.45). Catalysed by glucosylceramidase: HKX69_10010.
  Lactosylceramide => Glucosylceramide. Lactosylceramide + H2O <=> Glucosylceramide + D-Galactose (R03355, EC 3.2.1.23). Catalysed by beta-galactosidase: HKX69_01215, HKX69_02745, HKX69_07040.
  Gangliotriaosylceramide-II3 sulfate => Lactosylceramide sulfate. Gangliotriaosylceramide-II3 sulfate + H2O <=> Lactosylceramide sulfate + N-Acetyl-D-galactosamine (R12963, EC 3.2.1.52). Catalysed by hexosaminidase: HKX69_13145, HKX69_21140, HKX69_21835, HKX69_34700.
  GM4 => Galactosylceramide. Galactosylceramide + N-Acetylneuraminate <=> GM4 + H2O (R04018, EC 3.2.1.18). Catalysed by sialidase-1: HKX69_05195, HKX69_23450, HKX69_24590.
  Globoside => alpha-D-Galactosyl-(1->4)-beta-D-galactosyl-(1->4)-beta-D-glucosyl-(1<->1)-ceramide. alpha-D-Galactosyl-(1->4)-beta-D-galactosyl-(1->4)-beta-D-glucosyl-(1<->1)-ceramide + N-Acetyl-D-galactosamine <=> Globoside + H2O (R04184, EC 3.2.1.52). Catalysed by hexosaminidase: HKX69_13145, HKX69_21140, HKX69_21835, HKX69_34700.
  alpha-D-Galactosyl-(1->4)-beta-D-galactosyl-(1->4)-beta-D-glucosyl-(1<->1)-ceramide => Lactosylceramide. alpha-D-Galactosyl-(1->4)-beta-D-galactosyl-(1->4)-beta-D-glucosyl-(1<->1)-ceramide + H2O <=> D-Galactose + Lactosylceramide (R03618, EC 3.2.1.22). Catalysed by alpha-galactosidase: HKX69_01310, HKX69_01330, HKX69_04470, HKX69_30855.
  N-Acetyl-D-galactosaminyl-(N-acetylneuraminyl)-D-galactosyl-D-glucosylceramide => GM3. N-Acetyl-D-galactosaminyl-(N-acetylneuraminyl)-D-galactosyl-D-glucosylceramide + H2O <=> GM3 + N-Acetyl-D-galactosamine (R04586, EC 3.2.1.52). Catalysed by hexosaminidase: HKX69_13145, HKX69_21140, HKX69_21835, HKX69_34700.
  GM3 => Lactosylceramide. Lactosylceramide + N-Acetylneuraminate <=> GM3 + H2O (R03491, EC 3.2.1.18). Catalysed by sialidase-1: HKX69_05195, HKX69_23450, HKX69_24590.
  GA2 => Lactosylceramide. GA2 + H2O <=> Lactosylceramide + N-Acetyl-D-galactosamine (R03492, EC 3.2.1.52). Catalysed by hexosaminidase: HKX69_13145, HKX69_21140, HKX69_21835, HKX69_34700.
  D-Glucosylsphingosine => Sphingosine. D-Glucosylsphingosine + H2O <=> D-Glucose + Sphingosine (R13178, EC 3.2.1.45). Catalysed by glucosylceramidase: HKX69_10010.
